Organism: Brassica oleracea
Source: MapMan bin assignment (PLAZA 5.0)

Factor (1):
BolC8t46834H

Factor (1):
BolC8t51757H

Factor (1):
BolC1t03427H

Factor (2):
BolC3t20441H BolC2t08075H

Factor (1):
BolC4t25698H

Chaperone-like factor (1):
BolC5t33329H

Factor (2):
BolC9t59305H, BolC2t06507H

Factor (2):
BolC1t00315H, BolC3t20343H

PsbA-translation activator (1):
BolC5t30214H

Factor (1):
BolC3t14287H

PsbJ/psbN-translation activator (1):
BolC3t13259H

Factor (10):
BolC2t08917H, BolC7t41714H, BolSC29t60483H, BolSC29t60603H, BolSC29t60632H, BolSC35t60663H, BolSC35t60736H, BolSC46t61014H, BolSC47t61081H, BolSC49t61169H

Thioredoxin (4):
BolC3t15981H, BolC5t33867H, BolC8t52796H, BolC9t53214H

LHCII-stabilizing factor (4):
BolC2t10872H BolC9t55808H BolC7t45395H BolC7t43622H

Membrane fusion protein (1):
BolC2t08266H

Thylakoid biogenesis factor (1):
BolC9t53819H

Protein-folding catalyst (1):
BolC4t24771H

Factor (1):
BolC6t39767H

Factor (2):
BolC3t14229H, BolC2t08101H

Factor (1):
BolC7t44963H

Factor (2):
BolC5t33897H, BolC1t04899H

HCF244-OHP factor complex (5):
BolC3t12643H, BolC3t20785H, BolC5t34518H, BolC6t36346H, BolC8t47881H

Regulatory protein (2):
BolC5t28981H BolC8t46868H

Regulatory protein (2):
BolC1t01050H, BolC7t46115H

MapMan bin: Photosynthesis > photophosphorylation > photosystem II > assembly
Identifier: 1.1.1.3
Parent bin: Photosynthesis > photophosphorylation > photosystem II
Child terms with annotated genes: Photosynthesis > photophosphorylation > photosystem II > assembly > assembly factor (LPA1) (1); Photosynthesis > photophosphorylation > photosystem II > assembly > assembly factor (Psb29) (1); Photosynthesis > photophosphorylation > photosystem II > assembly > assembly factor (Psb32) (1); Photosynthesis > photophosphorylation > photosystem II > assembly > assembly factor (PAM68) (2); Photosynthesis > photophosphorylation > photosystem II > assembly > assembly factor (RBD1) (1); Photosynthesis > photophosphorylation > photosystem II > assembly > chaperone-like assembly factor (SCO2/CYO1) (1); Photosynthesis > photophosphorylation > photosystem II > assembly > assembly factor (TerC) (2); Photosynthesis > photophosphorylation > photosystem II > assembly > assembly factor (LTO1) (2); Photosynthesis > photophosphorylation > photosystem II > assembly > psbA-translation activator (HCF173) (1); Photosynthesis > photophosphorylation > photosystem II > assembly > assembly factor (LPA2) (1); Photosynthesis > photophosphorylation > photosystem II > assembly > psbJ/psbN-translation activator (LPE1) (1); Photosynthesis > photophosphorylation > photosystem II > assembly > assembly factor (PsbN) (10); Photosynthesis > photophosphorylation > photosystem II > assembly > thioredoxin (TRX-M) (4); Photosynthesis > photophosphorylation > photosystem II > assembly > LHCII-stabilizing factor  (SEP3) (4); Photosynthesis > photophosphorylation > photosystem II > assembly > membrane fusion protein (VIPP) (1); Photosynthesis > photophosphorylation > photosystem II > assembly > thylakoid biogenesis factor (CPSFL1) (1); Photosynthesis > photophosphorylation > photosystem II > assembly > protein-folding catalyst (FKBP20-2) (1); Photosynthesis > photophosphorylation > photosystem II > assembly > assembly factor (LPA3) (1); Photosynthesis > photophosphorylation > photosystem II > assembly > assembly factor (HCF106) (2); Photosynthesis > photophosphorylation > photosystem II > assembly > assembly factor (HCF136) (1); Photosynthesis > photophosphorylation > photosystem II > assembly > assembly factor (HCF243) (2); Photosynthesis > photophosphorylation > photosystem II > assembly > HCF244-OHP assembly factor complex (5); Photosynthesis > photophosphorylation > photosystem II > assembly > regulatory protein (Psb27) (2); Photosynthesis > photophosphorylation > photosystem II > assembly > regulatory protein (Psb28) (2)
